One subsystem of EMBL GEMs Saccharibacillus kuerlensis DSM 22868, a genome-scale metabolic model of Saccharibacillus kuerlensis DSM 22868: 20 reactions and 34 genes.
The model file names no subsystems; reactions are grouped by the subsystem or pathway that their identifiers have in BiGG, VMH, KEGG or MetaCyc, so a group may be only a fragment of its pathway.

1. Alcohol dehydrogenase (ethanol, NADP), EC 1.1.1.1, 1.1.1.184, 1.1.1.2
   Ethanol + NADP+ <=> Acetaldehyde + H+ + NADPH  (cytosol)
   Genes: WP_018976314.1

2. Enolase, EC 4.2.1.11
   D-Glycerate 2-phosphate <=> H2O + Phosphoenolpyruvate  (cytosol)
   Genes: WP_018978078.1

3. Pyruvate kinase, EC 2.7.1.40
   ADP + H+ + Phosphoenolpyruvate => ATP + Pyruvate  (cytosol)
   Genes: WP_018975069.1 or WP_018975341.1 or WP_018978550.1

4. L-lactate dehydrogenase, EC 1.1.1.27
   L-Lactate + NAD+ <=> H+ + NADH + Pyruvate  (cytosol)
   Genes: WP_018976329.1

5. Pyruvate dehydrogenase, EC 2.3.1.12
   CoA + NAD+ + Pyruvate => Acetyl-CoA + CO2 + NADH  (cytosol)
   Genes: (WP_018977661.1 and WP_018977662.1 and WP_018977663.1) or (WP_018977660.1 and WP_018977661.1 and WP_018977662.1 and WP_018977663.1)

6. Glycine-cleavage complex, EC 1.8.1.4
   NAD+ + Dihydrolipolprotein => H+ + NADH + Lipoylprotein  (cytosol)
   Genes: WP_018977663.1

7. Phosphoglycerate mutase, EC 5.4.2.12
   D-Glycerate 2-phosphate <=> 3-Phospho-D-glycerate  (cytosol)
   Genes: WP_018975170.1 or WP_018975177.1 or WP_018976420.1 or WP_018976440.1 or WP_018978141.1

8. Fructose-bisphosphate aldolase, EC 4.1.2.13
   D-Fructose 1,6-bisphosphate <=> Dihydroxyacetone phosphate + Glyceraldehyde 3-phosphate  (cytosol)
   Genes: WP_018976626.1 or WP_018978216.1 or WP_018978860.1

9. Triose-phosphate isomerase, EC 5.3.1.1
   Dihydroxyacetone phosphate <=> Glyceraldehyde 3-phosphate  (cytosol)
   Genes: WP_018978076.1

10. Glyceraldehyde-3-phosphate dehydrogenase, EC 1.2.1.59
   Glyceraldehyde 3-phosphate + NAD+ + Phosphate <=> 3-Phospho-D-glyceroyl phosphate + H+ + NADH  (cytosol)
   Genes: WP_018978074.1

11. Fructose-bisphosphatase, EC 3.1.3.11
   D-Fructose 1,6-bisphosphate + H2O => D-Fructose 6-phosphate + Phosphate  (cytosol)
   Genes: WP_018978187.1

12. Phosphofructokinase, EC 2.7.1.11
   ATP + D-Fructose 6-phosphate => ADP + D-Fructose 1,6-bisphosphate + H+  (cytosol)
   Genes: WP_018975233.1

13. Glucose-6-phosphate isomerase, EC 5.3.1.9
   D-Glucose 6-phosphate <=> D-Fructose 6-phosphate  (cytosol)
   Genes: WP_018975504.1

14. Glucose-6-phosphate phosphatase, EC 3.1.3.9
   D-Glucose 6-phosphate + H2O => D-Glucose + Phosphate  (cytosol)
   Genes: WP_018976360.1

15. Hexokinase (D-glucose:ATP), EC 2.7.1.2
   ATP + D-Glucose => ADP + D-Glucose 6-phosphate + H+  (cytosol)
   Genes: WP_018976688.1 or WP_018978060.1 or WP_018978265.1

16. 1,4-alpha-glucan branching enzyme (glycogen -> bglycogen), EC 2.4.1.18
   Glycogen => Branching glycogen  (cytosol)
   Genes: WP_018977677.1

17. Glycogen debranching enzyme (bglycogen -> glycogen), EC 2.4.1.18
   Branching glycogen => Glycogen  (cytosol)

18. Glycogen phosphorylase
   Glycogen + Phosphate => D-Glucose 1-phosphate  (cytosol)
   Genes: WP_018976697.1 or WP_018977677.1

19. Glucose-1-phosphate adenylyltransferase, EC 2.7.7.27
   ATP + D-Glucose 1-phosphate + H+ => ADPglucose + Diphosphate  (cytosol)
   Genes: WP_018976698.1 or WP_018976699.1 or WP_018977707.1

20. Glycogen synthase (ADPGlc), EC 2.4.1.21
   ADPglucose => ADP + Glycogen + H+  (cytosol)
   Genes: WP_018976427.1 or WP_018977678.1

Subsystem: Glycolysis / Gluconeogenesis